1,6-anhydro-N-acetylmuramate degradation in Pseudomonas pohangensis

Class: Amino-sugar metabolism. Proteins placed by automatic annotation (unreviewed entries).

Member: anhydro-N-acetylmuramic acid kinase (EC 2.7.1.170). Genes: anmK (SAMN05216296_0161, A0A1H2DZB9)
  1,6-anhydro-N-acetyl-beta-muramate + ATP + H2O = N-acetyl-D-muramate 6-phosphate + ADP + H(+) [RHEA:24952]
